Cell wall organisation > cellulose > cellulose synthase complex (CSC) > microtubule-dependent CSC insertion > matrix polysaccharide-trafficking kinesin (FRA)
Sorghum bicolor, MapMan bin assignment (PLAZA 5.0)

Identifier: 21.1.1.4.4
Parent bin: Cell wall organisation > cellulose > cellulose synthase complex (CSC) > microtubule-dependent CSC insertion

Genes assigned to this bin (1):
- LOC8063871 (kinesin-like protein KIN-4A)
